L-lysine biosynthesis via AAA pathway in Aspergillus saccharolyticus JOP 1030-1

Class: Amino-acid biosynthesis. Proteins placed by automatic annotation (unreviewed entries).

Sub-pathway: L-alpha-aminoadipate from 2-oxoglutarate
Step 1 of 5: homocitrate synthase (EC 2.3.3.14). Genes: BP01DRAFT_356696 (A0A318ZCJ8)
  acetyl-CoA + 2-oxoglutarate + H2O = (2R)-homocitrate + CoA + H(+) [RHEA:12929]
Step 3 of 5: homoaconitate hydratase (EC 4.2.1.36). Genes: BP01DRAFT_332471 (A0A318ZPB7)
  (2R,3S)-homoisocitrate = cis-homoaconitate + H2O [RHEA:15485]

Sub-pathway: L-lysine from L-alpha-aminoadipate (fungal route)
Step 1 of 3: L-2-aminoadipate reductase (EC 1.2.1.95); L-aminoadipate-semialdehyde dehydrogenase (EC 1.2.1.31). Genes: BP01DRAFT_340634 (A0A318ZYX0)
  (S)-2-amino-6-oxohexanoate + AMP + diphosphate + NADP(+) = L-2-aminoadipate + NADPH + ATP + H(+) [RHEA:46936]
  (S)-2-amino-6-oxohexanoate + NADP(+) + H2O = L-2-aminoadipate + NADPH + 2 H(+) [RHEA:12304]
  (S)-2-amino-6-oxohexanoate + NAD(+) + H2O = L-2-aminoadipate + NADH + 2 H(+) [RHEA:12308]
Step 3 of 3: saccharopine dehydrogenase (NAD(+), L-lysine-forming) (EC 1.5.1.7). Genes: BP01DRAFT_415713 (A0A318ZZD6)
  L-saccharopine + NAD(+) + H2O = L-lysine + 2-oxoglutarate + NADH + H(+) [RHEA:12440]
